A KEGG organism pathway
Organism: Caulobacter segnis (Prokaryotes > Bacteria > Alphaproteobacteria > Caulobacter)
Genes are placed on KEGG's reference pathway by orthology. The organism may not use every step.

[Interactions and regulation (reference wiring, genes placed by orthology)]
UDPMurNAc(oyl-L-Ala-D-gamma-Glu-L-Lys-D-Ala-D-Ala) inhibits Cseg_3399 [ampR].
Cseg_3399 [ampR] represses expression of Cseg_3716 [ampC].
Cseg_1422 [nagZ] indirectly inhibits Cseg_0807 [blaI] group (Cseg_0807 [blaI], Cseg_1572 [blaI], Cseg_1844 [blaI], Cseg_3534 [blaI]).
Cseg_0807 [blaI] group represses expression of Cseg_1186 [penP]/Cseg_3400 [penP].
Cseg_3716 [ampC] inhibits beta-Lactam antibiotics.
beta-Lactam antibiotics inhibits Cseg_0199 [mrcA] group (Cseg_0199 [mrcA], Cseg_0646 [mrcA], Cseg_1588 [mrcA], Cseg_2165 [mrcA]), Cseg_1469 [mrdA] and the complex of Cseg_0762 [acrB] group (Cseg_0762 [acrB], Cseg_0834 [acrB], Cseg_1760 [acrB], Cseg_1785 [acrB], Cseg_2677 [acrB], Cseg_3587 [acrB]) + Cseg_0763 [acrA] group (Cseg_0763 [acrA], Cseg_0835 [acrA], Cseg_2678 [acrA], Cseg_3566 [acrA]) + Cseg_1612 [tolC] group (Cseg_1612 [tolC], Cseg_3259 [tolC], Cseg_3568 [oprM], Cseg_3920 [oprM]).
beta-Lactam antibiotics indirectly activates Cseg_4020 [ampG].
beta-Lactam antibiotics activates Cseg_1843 [blaR1]/Cseg_3535 [blaR1].
Cseg_1843 [blaR1]/Cseg_3535 [blaR1] inhibits Cseg_0807 [blaI] group.
Cseg_4020 [ampG] indirectly activates Cseg_1422 [nagZ].
Cseg_1422 [nagZ] indirectly inhibits Cseg_3399 [ampR].
Cseg_1186 [penP]/Cseg_3400 [penP] inhibits beta-Lactam antibiotics.
Cseg_1281 [bla2] inhibits beta-Lactam antibiotics.

[Genes]
Cseg_4020: major facilitator superfamily MFS_1 [K08218]
Cseg_1422: Beta-N-acetylhexosaminidase [K01207; EC 3.2.1.52]
Cseg_3399: transcriptional regulator, LysR family [K17850]
Cseg_3716: beta-lactamase [K01467; EC 3.5.2.6]
Cseg_1843: peptidase M56 BlaR1 [K02172]
Cseg_3535: peptidase M56 BlaR1 [K02172]
Cseg_0807: transcriptional repressor, CopY family [K02171]
Cseg_1572: transcriptional repressor, CopY family [K02171]
Cseg_1844: transcriptional repressor, CopY family [K02171]
Cseg_3534: transcriptional repressor, CopY family [K02171]
Cseg_1186: beta-lactamase [K17836; EC 3.5.2.6]
Cseg_3400: Beta-lactamase [K17836; EC 3.5.2.6]
Cseg_0763: efflux transporter, RND family, MFP subunit [K03585]
Cseg_0835: efflux transporter, RND family, MFP subunit [K03585]
Cseg_2678: efflux transporter, RND family, MFP subunit [K03585]
Cseg_3566: efflux transporter, RND family, MFP subunit [K03585]
Cseg_0762: acriflavin resistance protein [K18138]
Cseg_0834: acriflavin resistance protein [K18138]
Cseg_1760: acriflavin resistance protein [K18138]
Cseg_1785: acriflavin resistance protein [K18138]
Cseg_2677: acriflavin resistance protein [K18138]
Cseg_3587: acriflavin resistance protein [K18138]
Cseg_3568: RND efflux system, outer membrane lipoprotein, NodT family [K18139]
Cseg_3920: RND efflux system, outer membrane lipoprotein, NodT family [K18139]
Cseg_1612: type I secretion outer membrane protein, TolC family [K12340]
Cseg_3259: type I secretion outer membrane protein, TolC family [K12340]
Cseg_0199: penicillin-binding protein, 1A family [K05366; EC 2.4.99.28, 3.4.16.4]
Cseg_0646: penicillin-binding protein, 1A family [K05366; EC 2.4.99.28, 3.4.16.4]
Cseg_1588: penicillin-binding protein, 1A family [K05366; EC 2.4.99.28, 3.4.16.4]
Cseg_2165: penicillin-binding protein, 1A family [K05366; EC 2.4.99.28, 3.4.16.4]
Cseg_1469: penicillin-binding protein 2 [K05515; EC 3.4.16.4]
Cseg_1281: beta-lactamase, type II [K17837; EC 3.5.2.6]

The pathway described above: beta-Lactam resistance - Caulobacter segnis
KEGG pathway cse01501
Class: Human Diseases > Drug resistance: antimicrobial

[Modules complete in this genome]
beta-Lactam resistance, Bla system (M00627)
